Glycogen biosynthesis in Pseudonocardia hydrocarbonoxydans

Class: Glycan biosynthesis. Proteins placed by automatic annotation (unreviewed entries).

Member: glucose-1-phosphate adenylyltransferase (EC 2.7.7.27). Genes: glgC (PHY01_42970, A0A4Y3WTB5)
  alpha-D-glucose 1-phosphate + ATP + H(+) = ADP-alpha-D-glucose + diphosphate [RHEA:12120]
Member: maltokinase (EC 2.7.1.175). Genes: PHY01_15330 (A0A4Y3WMF0)
  D-maltose + ATP = alpha-maltose 1-phosphate + ADP + H(+) [RHEA:31915]
Other members. Genes: glgB (PHY01_15390, A0A4Y3WPE6)
